Protein biosynthesis > ribosome biogenesis > large ribosomal subunit (LSU) > LSU processome > pre-60S ribosomal subunit nuclear assembly > assembly factor (NLE)
Oryza sativa ssp. indica, MapMan bin assignment (PLAZA 5.0)

Identifier: 17.1.2.2.1.12
Parent bin: Protein biosynthesis > ribosome biogenesis > large ribosomal subunit (LSU) > LSU processome > pre-60S ribosomal subunit nuclear assembly

Genes assigned to this bin (2):
- OsR498G1018011400.01
- OsR498G1120441100.01
